A KEGG organism pathway
Organism: Ciona intestinalis (yellow sea squirt) (Eukaryotes > Animals > other Chordates > Tunicates)
Derived from the reference map by orthology, which does not show that the pathway is active here.

## Reaction sequence 1 (genes listed for only part of it)
(1) UDP-glucose <=> UDP-glucuronate. UDP-glucose + H2O + 2 NAD+ <=> UDP-glucuronate + 2 NADH + 2 H+ (R00286, EC 1.1.1.22). Catalysed by UDPglucose 6-dehydrogenase: 100178373.
(2) UDP-glucuronate <=> beta-D-Glucuronoside. Reaction R01383. No gene is listed for this step.
(3) beta-D-Glucuronoside => D-Glucuronate. H2O + beta-D-Glucuronoside <=> D-Glucuronate + Alcohol (R01478, EC 3.2.1.31). Catalysed by beta-glucuronidase: 104265414.
(4) D-Glucuronate <=> L-Gulonate. Reaction R01481. No gene is listed for this step.
(5) L-Gulonate <=> 3-Dehydro-L-gulonate. L-Gulonate + NAD+ <=> 3-Dehydro-L-gulonate + NADH + H+ (R02640, EC 1.1.1.45). Catalysed by L-gulonate 3-dehydrogenase: 100176260.
(6) 3-Dehydro-L-gulonate <=> L-Xylulose. Reaction R01905. No gene is listed for this step.
(7) L-Xylulose <=> Xylitol. Xylitol + NADP+ <=> L-Xylulose + NADPH + H+ (R01904, EC 1.1.1.10). Catalysed by L-xylulose reductase: 100176214.
(8) Xylitol <=> D-Xylulose. Xylitol + NAD+ <=> D-Xylulose + NADH + H+ (R01896, EC 1.1.1.14). Catalysed by L-iditol 2-dehydrogenase: 100177275, 100184593.
(9) D-Xylulose <=> D-Xylulose 5-phosphate. ATP + D-Xylulose <=> ADP + D-Xylulose 5-phosphate (R01639, EC 2.7.1.17). Catalysed by xylulokinase: 100185189.

## Further reactions
* D-Glucose 1-phosphate => UDP-glucose. UTP + D-Glucose 1-phosphate <=> Diphosphate + UDP-glucose (R00289, EC 2.7.7.9). Catalysed by UTP--glucose-1-phosphate uridylyltransferase: 100184955.
* Xylitol <=> D-Xylose. Xylitol + NADP+ <=> D-Xylose + NADPH + H+ (R01431, EC 1.1.1.21). Catalysed by aldehyde reductase: 100176226, 100176557, 100187155.
* D-Xylose => D-Xylonolactone. D-Xylose + NADP+ <=> D-Xylonolactone + NADPH + H+ (R01430, EC 1.1.1.179). Catalysed by dihydrodiol dehydrogenase / D-xylose 1-dehydrogenase (NADP): 100186038.
* D-Xylose <=> D-Xylulose (R01432, EC 5.3.1.5). Catalysed by xylose isomerase: 100179799.
* D-Ribulose 5-phosphate <=> D-Xylulose 5-phosphate (R01529, EC 5.1.3.1). Catalysed by ribulose-phosphate 3-epimerase: 100177250.
* D-Ribulose <=> D-Ribulose 5-phosphate. ATP + D-Ribulose <=> ADP + D-Ribulose 5-phosphate (R01526, EC 2.7.1.47). Catalysed by D-ribulokinase: 100179764.
* L-Arabitol <=> L-Arabinose. L-Arabitol + NAD+ <=> L-Arabinose + NADH + H+ (R01758, EC 1.1.1.21). Catalysed by aldehyde reductase: 100176226, 100176557, 100187155.
* L-Arabitol <=> L-Arabinose. L-Arabitol + NADP+ <=> L-Arabinose + NADPH + H+ (R01759, EC 1.1.1.21). Catalysed by aldehyde reductase: 100176226, 100176557, 100187155.
* D-Ribitol 5-phosphate <=> CDP-ribitol. CTP + D-Ribitol 5-phosphate <=> Diphosphate + CDP-ribitol (R02921, EC 2.7.7.40). Catalysed by D-ribitol-5-phosphate cytidylyltransferase: 100181040.
* D-Arabitol <=> D-Xylulose. D-Arabitol + NADP+ <=> D-Xylulose + NADPH + H+ (R07143, EC 1.1.1.287). Catalysed by D-arabinitol dehydrogenase (NADP+): 100181990, 100184356.
* D-Arabitol <=> D-Ribulose. D-Arabitol + NADP+ <=> D-Ribulose + NADPH + H+ (R07144, EC 1.1.1.287). Catalysed by D-arabinitol dehydrogenase (NADP+): 100181990, 100184356.

This pathway is Pentose and glucuronate interconversions - Ciona intestinalis (yellow sea squirt).
KEGG pathway cin00040
Class: Metabolism > Carbohydrate metabolism
